Fatty acid activation in Thioclava dalianensis DLFJ1 1
Subsystem of EMBL GEMs Thioclava dalianensis DLFJ1 1, a genome-scale metabolic model of Thioclava dalianensis DLFJ1 1. It holds 3 reactions and 3 genes.
The model file names no subsystems; reactions are grouped by the subsystem or pathway that their identifiers have in BiGG, VMH, KEGG or MetaCyc, so a group may be only a fragment of its pathway.

1. Fatty acid  CoA ligase  hexadecanoate (FACOAL160), EC 6.2.1.3
   ATP + CoA + Hexadecanoate (n-C16:0) -> AMP + Palmitoyl-CoA (n-C16:0CoA) + Diphosphate  (cytosol)
   Genes: WP_038061605.1 or WP_038062704.1 or WP_081856281.1

2. Fatty acid  CoA ligase  hexadecenoate (FACOAL161)
   ATP + CoA + Hexadecenoate (n-C16:1) -> AMP + Hexadecenoyl-CoA (n-C16:1CoA) + Diphosphate  (cytosol)
   Genes: WP_038061605.1

3. Fatty acid  CoA ligase  octadecenoate (FACOAL181)
   ATP + CoA + Octadecenoate (n-C18:1) -> AMP + Octadecenoyl-CoA (n-C18:1CoA) + Diphosphate  (cytosol)
   Genes: WP_038061605.1